Organism: Microbispora triticiradicis. Proteins placed by automatic annotation (unreviewed entries).

Sub-pathway: S-adenosyl-L-methionine from L-methionine
Step 1 of 1: methionine adenosyltransferase (EC 2.5.1.6). Genes: metK (FED44_30165, A0A5R8YJS3)
  L-methionine + ATP + H2O = S-adenosyl-L-methionine + phosphate + diphosphate [RHEA:21080]

Pathway: S-adenosyl-L-methionine biosynthesis (amino-acid biosynthesis) in Microbispora triticiradicis.
